# Protein modification > phosphorylation > TKL protein kinase superfamily > protein kinase (CrlRLK1)

Organism: Trochodendron aralioides
Source: MapMan bin assignment (PLAZA 5.0)

Genes assigned to this bin (27):
- TAR013G0001
- TAR013G0003
- TAR041G0001
- TAR320G0001
- TAR362G0093
- TAR362G0838
- TAR365G0533
- TAR369G1145
- TAR371G0367
- TAR374G0320
- TAR374G1734
- TAR375G0999
- TAR626G0248
- TAR627G0844
- TAR628G1101
- TAR628G1110
- TAR628G1499
- TAR629G0010
- TAR629G0695
- TAR629G1015
- TAR629G2169
- TAR633G0731
- TAR633G0930
- TAR633G1383
- TAR636G2678
- TAR636G3270
- TAR636G3296

Identifier: 18.4.1.16
Parent bin: Protein modification > phosphorylation > TKL protein kinase superfamily
